Organism: Saccharum spontaneum
Source: MapMan bin assignment (PLAZA 5.0)

Genes assigned to this bin (1):
- Sspon.01G0061630-1D

MapMan bin: Protein modification > phosphorylation > protein kinase (TLK)
Identifier: 18.4.20
Parent bin: Protein modification > phosphorylation
